MapMan bin: Secondary metabolism > terpenoids > cycloartenol biosynthesis > squalene epoxidase
Species: Solanum tuberosum
Database: MapMan bin assignment (PLAZA 5.0)
Identifier: 9.1.5.2
Parent bin: Secondary metabolism > terpenoids > cycloartenol biosynthesis

Genes assigned to this bin (3):
- LOC102579136 (squalene monooxygenase-like)
- PGSC0003DMG400005105
- PGSC0003DMG400003324
